Minicystis-rosea (paromita98/RECONSTRUCTION-OF-GENOME-SCALE-METABOLIC-MODEL): aliphatic glucosinolate biosynthesis, side chain elongation cycle
Organism: Minicystis rosea
3 reactions and 1 gene.

reaction | equation | compartment | EC | gene rule | PMID
rxn00735_c0: (2R,3S)-3-methylmalate:NAD+ oxidoreductase | NAD + D-erythro-3-Methylmalate -> CO2 + NADH + 2-Oxobutyrate | cytosol | 1.1.1.85 | NZ_CP016211_1_10545738_10544680 | -
rxn03062_c0: 3-Isopropylmalate:NAD+ oxidoreductase | NAD + 3-Isopropylmalate <-> H+ + NADH + 2-isopropyl-3-oxosuccinate | cytosol | 1.1.1.85 | NZ_CP016211_1_10545738_10544680 | -
rxn11245_c0: 3-isopropylmalate dehydrogenase | NAD + 3-Isopropylmalate -> CO2 + NADH + 4MOP | cytosol | 1.1.1.85 | NZ_CP016211_1_10545738_10544680 | -